Pathway: Galactose metabolism - Roseovarius indicus
KEGG pathway rid00052
Organism: Roseovarius indicus (Prokaryotes > Bacteria > Alphaproteobacteria > Roseovarius)
Projected from a reference pathway through KEGG orthologs, so not all of it need apply to this organism.
Class: Metabolism > Carbohydrate metabolism

[UDP-Galf biosynthesis, UDP-Glc => UDP-Galf (module M01004, complete in this genome)]
1) UDP-glucose <=> UDP-alpha-D-galactose (R00291, EC 5.1.3.2). Catalysed by UDP-glucose 4-epimerase: galE_3 (RIdsm_05171), galE_1 (RIdsm_02894), RIdsm_01052.
2) UDP-alpha-D-galactose <=> UDP-alpha-D-galactofuranose (R00505, EC 5.4.99.9). Catalysed by UDP-galactopyranose mutase: rfbD_2 (RIdsm_05160).

[Further reactions]
- D-Galactonate => 2-Dehydro-3-deoxy-D-galactonate. D-Galactonate <=> 2-Dehydro-3-deoxy-D-galactonate + H2O (R03033, EC 4.2.1.6). Catalysed by galactonate dehydratase: dgoD_2 (RIdsm_01437), dgoD_4 (RIdsm_03460), dgoD_3 (RIdsm_01660).
- alpha-D-Glucose <=> alpha-D-Glucose 6-phosphate. ATP + alpha-D-Glucose <=> ADP + alpha-D-Glucose 6-phosphate (R01786, EC 2.7.1.2). Catalysed by glucokinase: glk (RIdsm_04850).
- D-Glucose 1-phosphate <=> UDP-glucose. UTP + D-Glucose 1-phosphate <=> Diphosphate + UDP-glucose (R00289, EC 2.7.7.9). Catalysed by UTP--glucose-1-phosphate uridylyltransferase: gtaB_2 (RIdsm_05172), gtaB_1 (RIdsm_00934).
- D-Glucose 1-phosphate <=> alpha-D-Glucose 6-phosphate (R00959, EC 5.4.2.2). Catalysed by phosphomannomutase / phosphoglucomutase: algC (RIdsm_00402).

[Modules complete in this genome]
- UDP-Galf biosynthesis, UDP-Glc => UDP-Galf (M01004)
